AGORA2 Staphylococcus equorum subsp equorum Mu2: Glycerophospholipid metabolism (part 1 of 2)
Organism: Staphylococcus equorum subsp equorum Mu2
162 reactions and 33 genes.

- 14-methyl-hexa-decanoyl-ACP + Coenzyme A ⇌ acyl carrier protein + fa12coa,Anteiso-C17:0 CoA Anteisoheptadecanoyl-CoA in the cytosol. 14-methyl-hexa-decanoyl-ACP[acyl-carrier-protein] transferase (EC 2.3.1.180), encoded by g.24945.CDS.2604.
- 2-methylbutanoyl-CoA(4-) + acyl carrier protein ⇌ 2-methylbutanoyl-ACP,2-methylbutyryl-ACP + Coenzyme A in the cytosol. 2-methylbutanoyl-CoA[acyl-carrier-protein] transferase (EC 2.3.1.180), encoded by g.24945.CDS.2604.
- 12-methyl-tetra-decanoyl-ACP + Coenzyme A ⇌ acyl carrier protein + fa4coa,Anteiso-C15:0 CoA Anteisopentadecanoyl-CoA in the cytosol. 12-methyl-tetra-decanoyl-ACP[acyl-carrier-protein] transferase (EC 2.3.1.180), encoded by g.24945.CDS.2604.
- acyl carrier protein + isobutyryl-CoA(4-) ⇌ 2-methylpropionyl-ACP,isobutyryl-ACP + Coenzyme A in the cytosol. 2-methylpropionyl-CoA[acyl-carrier-protein] transferase (EC 2.3.1.180), encoded by g.24945.CDS.2604.
- 14-methyl-pentadecanoyl-ACP + Coenzyme A ⇌ acyl carrier protein + fa6coa,Iso-C16:0 CoA Isohexadecanoyl-CoA in the cytosol. 14-methyl-pentadecanoyl-ACP[acyl-carrier-protein] transferase (EC 2.3.1.180), encoded by g.24945.CDS.2604.
- 15-methyl-hexa-decanoyl-ACP + Coenzyme A ⇌ acyl carrier protein + fa11coa, Iso-C17:0 CoA Isoheptadecanoyl-CoA in the cytosol. 15-methyl-hexa-decanoyl-ACP[acyl-carrier-protein] transferase (EC 2.3.1.180), encoded by g.24945.CDS.2604.
- 13-methyl-tetra-decanoyl-ACP + Coenzyme A ⇌ acyl carrier protein + fa3coa,Iso-C15:0 CoA Isopentadecanoyl-CoA in the cytosol. 13-methyl-tetra-decanoyl-ACP[acyl-carrier-protein] transferase (EC 2.3.1.180), encoded by g.24945.CDS.2604.
- 12-methyl-tridecanoyl-ACP + Coenzyme A ⇌ acyl carrier protein + fa1coa,Iso-C14:0 CoA Isotetradecanoyl-CoA in the cytosol. 12-methyl-tridecanoyl-ACP[acyl-carrier-protein] transferase (EC 2.3.1.180), encoded by g.24945.CDS.2604.
- acyl carrier protein + Isovaleryl-CoA ⇌ 3-methylbutanoyl-ACP,isovaleryl-ACP + Coenzyme A in the cytosol. 3-methylbutanoyl-CoA[acyl-carrier-protein] transferase (EC 2.3.1.180), encoded by g.24945.CDS.2604.
- Coenzyme A + Palmitoyl-ACP (n-C16:0ACP) ⇌ acyl carrier protein + Palmitoyl-CoA (n-C16:0CoA) in the cytosol. hexadecanoyl-ACP[acyl-carrier-protein] transferase (EC 2.3.1.180), encoded by g.24945.CDS.2604.
- Coenzyme A + Octadecanoyl-ACP (n-C18:0ACP) ⇌ acyl carrier protein + Stearoyl-CoA (n-C18:0CoA) in the cytosol. stearyl-ACP[acyl-carrier-protein] transferase (EC 2.3.1.180), encoded by g.24945.CDS.2604.
- Coenzyme A + Myristoyl-ACP (n-C14:0ACP) ⇌ acyl carrier protein + Tetradecanoyl-CoA (n-C14:0CoA) in the cytosol. tetradecanoyl-ACP[acyl-carrier-protein] transferase (EC 2.3.1.180), encoded by g.24945.CDS.2604.
- 1-tetradecanoyl-sn-glycerol 3-phosphate + Tetradecanoyl-CoA (n-C14:0CoA) → Coenzyme A + 1,2-ditetradecanoyl-sn-glycerol 3-phosphate in the cytosol. myristoyl-1-acylglycerol-3-phosphate O-acyltransferase (EC 2.3.1.51), encoded by g.24945.CDS.2405.
- CTP + proton + 1,2-ditetradecanoyl-sn-glycerol 3-phosphate → CDP-1,2-ditetradecanoylglycerol + Diphosphate in the cytosol. CDP-diacylglycerol synthetase (n-C14:0) (EC 2.7.7.41), encoded by g.24945.CDS.2481.
- CDP-1,2-ditetradecanoylglycerol + Glycerol 3-phosphate → CMP + proton + Phosphatidylglycerophosphate (ditetradecanoyl, n-C14:0) in the cytosol. Phosphatidylglycerol synthase (n-C14:0) (EC 2.7.8.5), encoded by g.24945.CDS.2769.
- 1-octadecanoyl-sn-glycerol 3-phosphate + Stearoyl-CoA (n-C18:0CoA) → Coenzyme A + 1,2-dioctadecanoyl-sn-glycerol 3-phosphate in the cytosol. stearoyl-1-acylglycerol-3-phosphate O-acyltransferase (EC 2.3.1.51), encoded by g.24945.CDS.2405.
- CTP + proton + 1,2-dioctadecanoyl-sn-glycerol 3-phosphate → CDP-1,2-dioctadecanoylglycerol + Diphosphate in the cytosol. CDP-diacylglycerol synthetase (n-C18:0) (EC 2.7.7.41), encoded by g.24945.CDS.2481.
- CDP-1,2-dioctadecanoylglycerol + Glycerol 3-phosphate → CMP + proton + Phosphatidylglycerophosphate (dioctadecanoyl, n-C18:0) in the cytosol. Phosphatidylglycerol synthase (n-C18:0) (EC 2.7.8.5), encoded by g.24945.CDS.2769.
- Water + Phosphatidylglycerophosphate (dioctadecanoyl, n-C18:0) → Phosphatidylglycerol (dioctadecanoyl, n-C18:0) + hydrogenphosphate in the cytosol. phosphatidylglycerol phosphate phosphatase (n-C18:0) (EC 3.1.3.27), no gene assigned.
- 2 Phosphatidylglycerol (dioctadecanoyl, n-C18:0) ⇌ cardiolipin (tetraoctadecanoyl, n-C18:0) + Glycerol in the cytosol. stearoyl-cardiolipin synthase (EC 2.7.8.-), encoded by g.24945.CDS.721 or g.24945.CDS.348.
- 2 Phosphatidylglycerol (ditetradecanoyl, n-C14:0) ⇌ cardiolipin (tetratetradecanoyl, n-C14:0) + Glycerol in the cytosol. myristoyl-cardiolipin synthase (EC 2.7.8.-), encoded by g.24945.CDS.721 or g.24945.CDS.348.
- 2 Phosphatidylglycerol (dihexadecanoyl, n-C16:0) ⇌ cardiolipin (tetrahexadecanoyl, n-C16:0) + Glycerol in the cytosol. palmitoyl-cardiolipin synthase (EC 2.7.8.-), encoded by g.24945.CDS.721 or g.24945.CDS.348.
- 2 Phosphatidylglycerol (12-methyl-tetradecanoyl, anteiso-C15) ⇌ cardiolipin (12-methyl-tetradecanoyl, anteiso-C15) + Glycerol in the cytosol. anteisopentadecanoyl-cardiolipin synthase (EC 2.7.8.-), encoded by g.24945.CDS.721 or g.24945.CDS.348.
- 2 Phosphatidylglycerol (14-methyl-hexadecanoyl, anteiso-C17) ⇌ cardiolipin (14-methyl-hexadecanoyl, anteiso-C17) + Glycerol in the cytosol. anteisoheptadecanoyl-cardiolipin synthase (EC 2.7.8.-), encoded by g.24945.CDS.348 or g.24945.CDS.721.
- 2 Phosphatidylglycerol (12-methyltridecanoyl, iso-C14) ⇌ cardiolipin (12-methyl-tridecanoyl, iso-C14) + Glycerol in the cytosol. isotetradecanoyl-cardiolipin synthase (EC 2.7.8.-), encoded by g.24945.CDS.348 or g.24945.CDS.721.
- 2 Phosphatidylglycerol (13-methyltetradecanoyl, iso-C15) ⇌ cardiolipin (13-methyl-tetradecanoyl, iso-C15) + Glycerol in the cytosol. isopentadecanoyl-cardiolipin synthase (EC 2.7.8.-), encoded by g.24945.CDS.348 or g.24945.CDS.721.
- 2 Phosphatidylglycerol (14-methylpentadecanoyl, iso-C16) ⇌ cardiolipin (14-methyl-pentadecanoyl, iso-C16) + Glycerol in the cytosol. isohexadecanoyl-cardiolipin synthase (EC 2.7.8.-), encoded by g.24945.CDS.348 or g.24945.CDS.721.
- 2 Phosphatidylglycerol (15-methyl-hexadecanoyl, iso-C17) ⇌ cardiolipin (15-methyl-hexadecanoyl, iso-C17) + Glycerol in the cytosol. isoheptadecanoyl-cardiolipin synthase (EC 2.7.8.-), encoded by g.24945.CDS.348 or g.24945.CDS.721.
- ATP + Glycerol → ADP + Glycerol 3-phosphate + proton in the cytosol. Glycerol Kinase (EC 2.7.1.30), encoded by g.24945.CDS.2645.
- Dodecanoyl-ACP (n-C12:0ACP) + Glycerol 3-phosphate → 1-acyl-sn-glycerol 3-phosphate(2-) + acyl carrier protein in the cytosol. glycerol-3-phosphate acyltransferase (C12:0) (EC 2.3.1.15), encoded by g.24945.CDS.2337 and g.24945.CDS.2485.
- 1-acyl-sn-glycerol 3-phosphate(2-) + Dodecanoyl-ACP (n-C12:0ACP) → acyl carrier protein + 1,2-didodecanoyl-sn-glycerol 3-phosphate in the cytosol. 1-tetradecanoyl-sn-glycerol 3-phosphate O-acyltransferase (n-C12:0) (EC 2.3.1.51), encoded by g.24945.CDS.2405.
- CTP + proton + 1,2-didodecanoyl-sn-glycerol 3-phosphate → CDP-1,2-didodecanoylglycerol + Diphosphate in the cytosol. CDP-diacylglycerol synthetase (n-C12:0) (EC 2.7.7.41), encoded by g.24945.CDS.2481.
- CDP-1,2-didodecanoylglycerol + Glycerol 3-phosphate → CMP + proton + Phosphatidylglycerophosphate (didodecanoyl, n-C12:0) in the cytosol. Phosphatidylglycerol synthase (n-C12:0) (EC 2.7.8.5), encoded by g.24945.CDS.2769.
- 1-acyl-sn-glycerol 3-phosphate(2-) + Water → laurate + Glycerol 3-phosphate + proton in the cytosol. Lysophospholipase L1 (2-acylglycerophosphotidate, n-C12:0) (EC 3.1.1.5), encoded by g.24945.CDS.1705 or g.24945.CDS.2356 or g.24945.CDS.2336.
- Glycerol 3-phosphate + Myristoyl-ACP (n-C14:0ACP) → 1-tetradecanoyl-sn-glycerol 3-phosphate + acyl carrier protein in the cytosol. glycerol-3-phosphate acyltransferase (C14:0) (EC 2.3.1.15), encoded by g.24945.CDS.2337 and g.24945.CDS.2485.
- 1-tetradecanoyl-sn-glycerol 3-phosphate + Myristoyl-ACP (n-C14:0ACP) → acyl carrier protein + 1,2-ditetradecanoyl-sn-glycerol 3-phosphate in the cytosol. 1-tetradecanoyl-sn-glycerol 3-phosphate O-acyltransferase (n-C14:0) (EC 2.3.1.51), encoded by g.24945.CDS.2405.
- 1-tetradecanoyl-sn-glycerol 3-phosphate + Water → Glycerol 3-phosphate + proton + tetradecanoate (n-C14:0) in the cytosol. Lysophospholipase L1 (2-acylglycerophosphotidate, n-C14:0) (EC 3.1.1.5), encoded by g.24945.CDS.2336 or g.24945.CDS.2356 or g.24945.CDS.1705.
- Glycerol 3-phosphate + cis-tetradec-7-enoyl-[acyl-carrier protein] (n-C14:1) → 1-tetradec-7-enoyl-sn-glycerol 3-phosphate + acyl carrier protein in the cytosol. glycerol-3-phosphate acyltransferase (C14:1) (EC 2.3.1.15), encoded by g.24945.CDS.2337 and g.24945.CDS.2485.
- 1-tetradec-7-enoyl-sn-glycerol 3-phosphate + cis-tetradec-7-enoyl-[acyl-carrier protein] (n-C14:1) → acyl carrier protein + 1,2-ditetradec-7-enoyl-sn-glycerol 3-phosphate in the cytosol. 1-tetradec-7-enoyl-sn-glycerol 3-phosphate O-acyltransferase (n-C14:1) (EC 2.3.1.51), encoded by g.24945.CDS.2405.
- CTP + proton + 1,2-ditetradec-7-enoyl-sn-glycerol 3-phosphate → CDP-1,2-ditetradec-7-enoylglycerol + Diphosphate in the cytosol. CDP-diacylglycerol synthetase (n-C14:1) (EC 2.7.7.41), encoded by g.24945.CDS.2481.
- CDP-1,2-ditetradec-7-enoylglycerol + Glycerol 3-phosphate → CMP + proton + Phosphatidylglycerophosphate (ditetradec-7-enoyl, n-C14:1) in the cytosol. Phosphatidylglycerol synthase (n-C14:1) (EC 2.7.8.5), encoded by g.24945.CDS.2769.
- 1-tetradec-7-enoyl-sn-glycerol 3-phosphate + Water → Glycerol 3-phosphate + proton + tetradecenoate (n-C14:1) in the cytosol. Lysophospholipase L1 (2-acylglycerophosphotidate, n-C14:1) (EC 3.1.1.5), encoded by g.24945.CDS.2336 or g.24945.CDS.2356 or g.24945.CDS.1705.
- Glycerol 3-phosphate + Palmitoyl-ACP (n-C16:0ACP) → 1-hexadecanoyl-sn-glycerol 3-phosphate + acyl carrier protein in the cytosol. glycerol-3-phosphate acyltransferase (C16:0) (EC 2.3.1.15), encoded by g.24945.CDS.2485 and g.24945.CDS.2337.
- 1-hexadecanoyl-sn-glycerol 3-phosphate + Palmitoyl-CoA (n-C16:0CoA) → Coenzyme A + 1,2-dihexadecanoyl-sn-glycerol 3-phosphate in the cytosol. palmitoyl-1-acylglycerol-3-phosphate O-acyltransferase (EC 2.3.1.51), encoded by g.24945.CDS.2405.
- CTP + proton + 1,2-dihexadecanoyl-sn-glycerol 3-phosphate → CDP-1,2-dihexadecanoylglycerol + Diphosphate in the cytosol. CDP-diacylglycerol synthetase (n-C16:0) (EC 2.7.7.41), encoded by g.24945.CDS.2481.
- CDP-1,2-dihexadecanoylglycerol + Glycerol 3-phosphate → CMP + proton + Phosphatidylglycerophosphate (dihexadecanoyl, n-C16:0) in the cytosol. Phosphatidylglycerol synthase (n-C16:0) (EC 2.7.8.5), encoded by g.24945.CDS.2769.
- 1-hexadecanoyl-sn-glycerol 3-phosphate + Palmitoyl-ACP (n-C16:0ACP) → acyl carrier protein + 1,2-dihexadecanoyl-sn-glycerol 3-phosphate in the cytosol. 1-hexadecanoyl-sn-glycerol 3-phosphate O-acyltransferase (n-C16:0) (EC 2.3.1.51), encoded by g.24945.CDS.2405.
- 1-hexadecanoyl-sn-glycerol 3-phosphate + Water → Glycerol 3-phosphate + proton + Hexadecanoate (n-C16:0) in the cytosol. Lysophospholipase L1 (2-acylglycerophosphotidate, n-C16:0) (EC 3.1.1.5), encoded by g.24945.CDS.1705 or g.24945.CDS.2336 or g.24945.CDS.2356.
- Glycerol 3-phosphate + cis-hexadec-9-enoyl-[acyl-carrier protein] (n-C16:1) → 1-hexadec-9-enoyl-sn-glycerol 3-phosphate + acyl carrier protein in the cytosol. glycerol-3-phosphate acyltransferase (C16:1) (EC 2.3.1.15), encoded by g.24945.CDS.2485 and g.24945.CDS.2337.
- 1-hexadec-9-enoyl-sn-glycerol 3-phosphate + cis-hexadec-9-enoyl-[acyl-carrier protein] (n-C16:1) → acyl carrier protein + 1,2-dihexadec-9-enoyl-sn-glycerol 3-phosphate in the cytosol. 1-hexadec-7-enoyl-sn-glycerol 3-phosphate O-acyltransferase (n-C16:1) (EC 2.3.1.51), encoded by g.24945.CDS.2405.
- CTP + proton + 1,2-dihexadec-9-enoyl-sn-glycerol 3-phosphate → CDP-1,2-dihexadec-9-enoylglycerol + Diphosphate in the cytosol. CDP-diacylglycerol synthetase (n-C16:1) (EC 2.7.7.41), encoded by g.24945.CDS.2481.
- CDP-1,2-dihexadec-9-enoylglycerol + Glycerol 3-phosphate → CMP + proton + Phosphatidylglycerophosphate (dihexadec-9-enoyl, n-C16:1) in the cytosol. Phosphatidylglycerol synthase (n-C16:1) (EC 2.7.8.5), encoded by g.24945.CDS.2769.
- 1-hexadec-9-enoyl-sn-glycerol 3-phosphate + Water → Glycerol 3-phosphate + proton + Hexadecenoate (n-C16:1) in the cytosol. Lysophospholipase L1 (2-acylglycerophosphotidate, n-C16:1) (EC 3.1.1.5), encoded by g.24945.CDS.1705 or g.24945.CDS.2336 or g.24945.CDS.2356.
- Glycerol 3-phosphate + Octadecanoyl-ACP (n-C18:0ACP) → 1-octadecanoyl-sn-glycerol 3-phosphate + acyl carrier protein in the cytosol. glycerol-3-phosphate acyltransferase (C18:0) (EC 2.3.1.15), encoded by g.24945.CDS.2337 and g.24945.CDS.2485.
- 1-octadecanoyl-sn-glycerol 3-phosphate + Octadecanoyl-ACP (n-C18:0ACP) → acyl carrier protein + 1,2-dioctadecanoyl-sn-glycerol 3-phosphate in the cytosol. 1-octadecanoyl-sn-glycerol 3-phosphate O-acyltransferase (n-C18:0) (EC 2.3.1.51), encoded by g.24945.CDS.2405.
- 1-octadecanoyl-sn-glycerol 3-phosphate + Water → Glycerol 3-phosphate + proton + octadecanoate (n-C18:0) in the cytosol. Lysophospholipase L1 (2-acylglycerophosphotidate, n-C18:0) (EC 3.1.1.5), encoded by g.24945.CDS.1705 or g.24945.CDS.2336 or g.24945.CDS.2356.
- Glycerol 3-phosphate + cis-octadec-11-enoyl-[acyl-carrier protein] (n-C18:1) → 1-octadec-11-enoyl-sn-glycerol 3-phosphate + acyl carrier protein in the cytosol. glycerol-3-phosphate acyltransferase (C18:1) (EC 2.3.1.15), encoded by g.24945.CDS.2337 and g.24945.CDS.2485.
- 1-octadec-11-enoyl-sn-glycerol 3-phosphate + cis-octadec-11-enoyl-[acyl-carrier protein] (n-C18:1) → acyl carrier protein + 1,2-dioctadec-11-enoyl-sn-glycerol 3-phosphate in the cytosol. 1-octadec-7-enoyl-sn-glycerol 3-phosphate O-acyltransferase (n-C18:1) (EC 2.3.1.51), encoded by g.24945.CDS.2405.
- CTP + proton + 1,2-dioctadec-11-enoyl-sn-glycerol 3-phosphate → CDP-1,2-dioctadec-11-enoylglycerol + Diphosphate in the cytosol. CDP-diacylglycerol synthetase (n-C18:1) (EC 2.7.7.41), encoded by g.24945.CDS.2481.
- CDP-1,2-dioctadec-11-enoylglycerol + Glycerol 3-phosphate → CMP + proton + Phosphatidylglycerophosphate (dioctadec-11-enoyl, n-C18:1) in the cytosol. Phosphatidylglycerol synthase (n-C18:1) (EC 2.7.8.5), encoded by g.24945.CDS.2769.
- 1-octadec-11-enoyl-sn-glycerol 3-phosphate + Water → Glycerol 3-phosphate + proton + octadecenoate (n-C18:1) in the cytosol. Lysophospholipase L1 (2-acylglycerophosphotidate, n-C18:1) (EC 3.1.1.5), encoded by g.24945.CDS.1705 or g.24945.CDS.2336 or g.24945.CDS.2356.
- fa4coa,Anteiso-C15:0 CoA Anteisopentadecanoyl-CoA + Glycerol 3-phosphate + proton → 1-anteisopentadecanoyl-sn-glycerol 3-phosphate (12-methyl-tetradecanoyl, anteiso-C15) + Coenzyme A in the cytosol. anteisopentadecanoyl-glycerol-3-phosphate O-acyltransferase (EC 2.3.1.15), encoded by g.24945.CDS.2485 and g.24945.CDS.2337.
- 1-anteisopentadecanoyl-sn-glycerol 3-phosphate (12-methyl-tetradecanoyl, anteiso-C15) + fa4coa,Anteiso-C15:0 CoA Anteisopentadecanoyl-CoA → Coenzyme A + proton + 1,2-dianteisopentadecanoyl-sn-glycerol 3-phosphate (12-methyl-tetradecanoyl, anteiso-C15) in the cytosol. anteisopentadecanoyl-1-acylglycerol-3-phosphate O-acyltransferase (EC 2.3.1.51), encoded by g.24945.CDS.2405.
- CTP + proton + 1,2-dianteisopentadecanoyl-sn-glycerol 3-phosphate (12-methyl-tetradecanoyl, anteiso-C15) → CDP-1,2-dianteisopentadecanoylglycerol (12-methyl-tetradecanoyl, anteiso-C15) + Diphosphate in the cytosol. anteisopentadecanoyl-phosphatidate cytidylyltransferase (EC 2.7.7.41), encoded by g.24945.CDS.2481.
- CDP-1,2-dianteisopentadecanoylglycerol (12-methyl-tetradecanoyl, anteiso-C15) + Glycerol 3-phosphate → CMP + proton + Phosphatidylglycerophosphate (12-methyl-tetradecanoyl, anteiso-C15) in the cytosol. anteisopentadecanoyl-CDPdiacylglycerolsn-glycerol-3-phosphate 3-phosphatidyltransferase (EC 2.7.8.5), encoded by g.24945.CDS.2769.
- fa12coa,Anteiso-C17:0 CoA Anteisoheptadecanoyl-CoA + Glycerol 3-phosphate → 1-anteisoheptadecanoyl-sn-glycerol 3-phosphate (14-methyl-hexadecanoyl, anteiso-C17) + Coenzyme A in the cytosol. anteisoheptadecanoyl-glycerol-3-phosphate O-acyltransferase (EC 2.3.1.15), encoded by g.24945.CDS.2337 and g.24945.CDS.2485.
- 1-anteisoheptadecanoyl-sn-glycerol 3-phosphate (14-methyl-hexadecanoyl, anteiso-C17) + fa12coa,Anteiso-C17:0 CoA Anteisoheptadecanoyl-CoA → Coenzyme A + 1,2-dianteisoheptadecanoyl-sn-glycerol 3-phosphate (14-methyl-hexadecanoyl, anteiso-C17) in the cytosol. anteisoheptadecanoyl-1-acylglycerol-3-phosphate O-acyltransferase (EC 2.3.1.51), encoded by g.24945.CDS.2405.
- CTP + proton + 1,2-dianteisoheptadecanoyl-sn-glycerol 3-phosphate (14-methyl-hexadecanoyl, anteiso-C17) → CDP-1,2-dianteisoheptadecanoylglycerol (14-methyl-hexadecanoyl, anteiso-C17) + Diphosphate in the cytosol. anteisoheptadecanoyl-phosphatidate cytidylyltransferase (EC 2.7.7.41), encoded by g.24945.CDS.2481.
- CDP-1,2-dianteisoheptadecanoylglycerol (14-methyl-hexadecanoyl, anteiso-C17) + Glycerol 3-phosphate → CMP + proton + Phosphatidylglycerophosphate (14-methyl-hexadecanoyl, anteiso-C17) in the cytosol. anteisoheptadecanoyl-CDPdiacylglycerolsn-glycerol-3-phosphate 3-phosphatidyltransferase (EC 2.7.8.5), encoded by g.24945.CDS.2769.
- Water + Phosphatidylglycerophosphate (14-methyl-hexadecanoyl, anteiso-C17) → Phosphatidylglycerol (14-methyl-hexadecanoyl, anteiso-C17) + hydrogenphosphate in the cytosol. anteisoheptadecanoyl-Phosphatidylglycerophosphate phosphohydrolase (EC 3.1.3.27), no gene assigned.
- CDP-1,2-dianteisoheptadecanoylglycerol (14-methyl-hexadecanoyl, anteiso-C17) + L-serine → CMP + proton + Phosphatidylserine (14-methyl-hexadecanoyl, anteiso-C17) in the cytosol. anteisoheptadecanoyl-CDPdiacylglycerol-serine O-phosphatidyltransferase (EC 2.7.8.8), no gene assigned.
- proton + Phosphatidylserine (14-methyl-hexadecanoyl, anteiso-C17) → Carbon dioxide + Phosphatidylethanolamine (14-methyl-hexadecanoyl, anteiso-C17) in the cytosol. anteisoheptadecanoyl-phosphatidylserine decarboxylase (EC 4.1.1.65), no gene assigned.
- Water + 1,2-dianteisoheptadecanoyl-sn-glycerol 3-phosphate (14-methyl-hexadecanoyl, anteiso-C17) → 1,2-Dianteisoheptadecanoyl-sn-glycerol + hydrogenphosphate in the cytosol. anteisoheptadecanoyl-phosphatidic acid phosphatase (EC 3.1.3.4), no gene assigned.
- 1,2-Dianteisoheptadecanoyl-sn-glycerol + UDPglucose ⇌ proton + Monoglucosyl-1,2 dianteisoheptadecanoylglycerol + UDP in the cytosol. anteisoheptadecanoyl-UDP-glucosyltransferase (monoglucosyl), encoded by g.24945.CDS.1025.
- Monoglucosyl-1,2 dianteisoheptadecanoylglycerol + UDPglucose ⇌ Diglucosyl-1,2 dianteisoheptadecanoylglycerol + proton + UDP in the cytosol. anteisoheptadecanoyl-UDP-glucosyltransferase (diglucosyl), encoded by g.24945.CDS.1025.
- 1,2-Dianteisoheptadecanoyl-sn-glycerol + ATP → ADP + proton + 1,2-dianteisoheptadecanoyl-sn-glycerol 3-phosphate (14-methyl-hexadecanoyl, anteiso-C17) in the cytosol. anteisoheptadecanoyl-Diacylglycerol kinase (EC 2.7.1.107), encoded by g.24945.CDS.2044.
- Glycerol 3-phosphate + proton + fa1coa,Iso-C14:0 CoA Isotetradecanoyl-CoA → 1-isotetradecanoyl-sn-glycerol 3-phosphate (12-methyl-tridecanoyl, iso-C14) + Coenzyme A in the cytosol. isotetradecanoyl-glycerol-3-phosphate O-acyltransferase (EC 2.3.1.15), encoded by g.24945.CDS.2485 and g.24945.CDS.2337.
- 1-isotetradecanoyl-sn-glycerol 3-phosphate (12-methyl-tridecanoyl, iso-C14) + fa1coa,Iso-C14:0 CoA Isotetradecanoyl-CoA → Coenzyme A + proton + 1,2-diisotetradecanoyl-sn-glycerol 3-phosphate (12-methyl-tridecanoyl, iso-C14) in the cytosol. isotetradecanoyl-1-acylglycerol-3-phosphate O-acyltransferase (EC 2.3.1.51), encoded by g.24945.CDS.2405.
- CTP + proton + 1,2-diisotetradecanoyl-sn-glycerol 3-phosphate (12-methyl-tridecanoyl, iso-C14) → CDP-1,2-diisotetradecanoylglycerol (12-methyl-tridecanoyl, iso-C14) + Diphosphate in the cytosol. isotetradecanoyl-phosphatidate cytidylyltransferase (EC 2.7.7.41), encoded by g.24945.CDS.2481.
- CDP-1,2-diisotetradecanoylglycerol (12-methyl-tridecanoyl, iso-C14) + Glycerol 3-phosphate → CMP + proton + Phosphatidylglycerophosphate (12-methyltridecanoyl, iso-C14) in the cytosol. isotetradecanoyl-CDPdiacylglycerolsn-glycerol-3-phosphate 3-phosphatidyltransferase (EC 2.7.8.5), encoded by g.24945.CDS.2769.
- Glycerol 3-phosphate + proton + fa3coa,Iso-C15:0 CoA Isopentadecanoyl-CoA → 1-isopentadecanoyl-sn-glycerol 3-phosphate (13-methyl-tetradecanoyl, iso-C15) + Coenzyme A in the cytosol. isopentadecanoyl-glycerol-3-phosphate O-acyltransferase (EC 2.3.1.15), encoded by g.24945.CDS.2485 and g.24945.CDS.2337.
- 1-isopentadecanoyl-sn-glycerol 3-phosphate (13-methyl-tetradecanoyl, iso-C15) + fa3coa,Iso-C15:0 CoA Isopentadecanoyl-CoA → Coenzyme A + proton + 1,2-diisopentadecanoyl-sn-glycerol 3-phosphate (13-methyl-tetradecanoyl, iso-C15) in the cytosol. isopentadecanoyl-1-acylglycerol-3-phosphate O-acyltransferase (EC 2.3.1.51), encoded by g.24945.CDS.2405.
- CTP + proton + 1,2-diisopentadecanoyl-sn-glycerol 3-phosphate (13-methyl-tetradecanoyl, iso-C15) → CDP-1,2-diisopentadecanoylglycerol (13-methyl-tetradecanoyl, iso-C15) + Diphosphate in the cytosol. isopentadecanoyl-phosphatidate cytidylyltransferase (EC 2.7.7.41), encoded by g.24945.CDS.2481.